Organism: Ectothiorhodospira haloalkaliphila. Proteins placed by automatic annotation (unreviewed entries).

Member: ferredoxin:protochlorophyllide reductase (ATP-dependent) (EC 1.3.7.7). Genes: bchN (M911_08230, W8KHB1), bchB (M911_08225, W8KJ28), chlL (M911_11045, W8L6Z1)
  chlorophyllide a + oxidized 2[4Fe-4S]-[ferredoxin] + 2 ADP + 2 phosphate = protochlorophyllide a + reduced 2[4Fe-4S]-[ferredoxin] + 2 ATP + 2 H2O [RHEA:28202]

Pathway: bacteriochlorophyll biosynthesis (light-independent) (porphyrin-containing compound metabolism) in Ectothiorhodospira haloalkaliphila.
